EMBL GEMs Mesonia mobilis DSM 19841: Methylglyoxal Metabolism
Organism: Mesonia mobilis DSM 19841
3 reactions and 5 genes.
The model file names no subsystems; reactions are grouped by the subsystem or pathway that their identifiers have in BiGG, VMH, KEGG or MetaCyc, so a group may be only a fragment of its pathway.

- H2O + (R)-S-Lactoylglutathione => Reduced glutathione + H+ + D-Lactate in the cytosol. Hydroxyacylglutathione hydrolase (EC 3.1.2.6), encoded by IE046_RS05765 [WP_027883713_1] or IE046_RS00630 [WP_027884799_1].
- Dihydroxyacetone phosphate => Methylglyoxal + Phosphate in the cytosol. Methylglyoxal synthase (EC 4.2.3.3), encoded by IE046_RS05945 [WP_027883678_1] or IE046_RS05235 [WP_027883815_1] (can also be spontaneous).
- H+ + Methylglyoxal + Nicotinamide adenine dinucleotide phosphate - reduced => Acetol + Nicotinamide adenine dinucleotide phosphate in the cytosol. Aldose reductase (methylglyoxal) (EC 1.1.1.-), encoded by IE046_RS02060 [WP_027886016_1].

Genes: IE046_RS02060, IE046_RS05765, IE046_RS00630, IE046_RS05945, IE046_RS05235